O-Antigen repeat unit biosynthesis - Saccharopolyspora erythraea
KEGG pathway sen00542
Organism: Saccharopolyspora erythraea (Prokaryotes > Bacteria > Actinomycetota > Saccharopolyspora)
Derived from the reference map by orthology, which does not show that the pathway is active here.
Class: Metabolism > Glycan biosynthesis and metabolism

Genes:
  rfe (SACE_6288): undecaprenyl-phosphate alpha-N-acetylglucosaminyltransferase [K02851; EC 2.7.8.33, 2.7.8.35]
